LPS core biosynthesis in Paenirhodobacter ferrireducens

Class: Bacterial outer membrane biogenesis. Proteins placed by automatic annotation (unreviewed entries).

Member: lipid IVA 3-deoxy-D-manno-octulosonic acid transferase (EC 2.4.99.12). Genes: EOW65_13370 (A0A443LBY2), EOW65_08230 (A0A443LL73)
  lipid IVA (E. coli) + CMP-3-deoxy-beta-D-manno-octulosonate = alpha-Kdo-(2->6)-lipid IVA (E. coli) + CMP + H(+) [RHEA:28066]
